Purine nucleoside salvage in Penicillium griseofulvum

Class: Purine metabolism. Proteins placed by automatic annotation (unreviewed entries).

Other members. Genes: PGRI_067310 (A0A135LQH9)
